Hexose metabolism in Streptomyces gardneri

Class: Carbohydrate metabolism. Proteins placed by automatic annotation (unreviewed entries).

Member: aldose 1-epimerase (EC 5.1.3.3). Genes: SGA01_02240 (A0A4Y3RB26)
  alpha-D-glucose = beta-D-glucose [RHEA:10264]
